L-proline biosynthesis in Sphingobacterium cellulitidis

Class: Amino-acid biosynthesis. Proteins placed by automatic annotation (unreviewed entries).

Sub-pathway: L-glutamate 5-semialdehyde from L-glutamate
Step 2 of 2: glutamate-5-semialdehyde dehydrogenase (EC 1.2.1.41). Genes: proA (GCM10011516_03910, A0A8H9FX23)
  L-glutamate 5-semialdehyde + phosphate + NADP(+) = L-glutamyl 5-phosphate + NADPH + H(+) [RHEA:19541]

Sub-pathway: L-proline from L-glutamate 5-semialdehyde
Step 1 of 1: pyrroline-5-carboxylate reductase (EC 1.5.1.2). Genes: proC (GCM10011516_24860, A0A8H9G3Z1)
  L-proline + NADP(+) = (S)-1-pyrroline-5-carboxylate + NADPH + 2 H(+) [RHEA:14109]
  L-proline + NAD(+) = (S)-1-pyrroline-5-carboxylate + NADH + 2 H(+) [RHEA:14105]
